Pentose phosphate pathway - Pikeienuella piscinae
KEGG pathway hdh00030
Organism: Pikeienuella piscinae (Prokaryotes > Bacteria > Alphaproteobacteria > Pikeienuella)
Derived from the reference map by orthology, which does not show that the pathway is active here.
Class: Metabolism > Carbohydrate metabolism

Pentose phosphate pathway (Pentose phosphate cycle) (module M00004, complete in this genome)
1) beta-D-Glucose 6-phosphate => D-Glucono-1,5-lactone 6-phosphate. beta-D-Glucose 6-phosphate + NADP+ <=> D-Glucono-1,5-lactone 6-phosphate + NADPH + H+ (R02736, EC 1.1.1.363, 1.1.1.49). Catalysed by glucose-6-phosphate 1-dehydrogenase: zwf (G5B40_07075). Alternatively: beta-D-Glucose 6-phosphate + NAD+ <=> D-Glucono-1,5-lactone 6-phosphate + NADH + H+ (R10907, EC 1.1.1.363). Catalysed by glucose-6-phosphate 1-dehydrogenase: zwf.
2) D-Glucono-1,5-lactone 6-phosphate => 6-Phospho-D-gluconate. D-Glucono-1,5-lactone 6-phosphate + H2O <=> 6-Phospho-D-gluconate (R02035, EC 3.1.1.31). Catalysed by 6-phosphogluconolactonase: pgl (G5B40_07070).
3) 6-Phospho-D-gluconate => D-Ribulose 5-phosphate. 6-Phospho-D-gluconate + NADP+ <=> D-Ribulose 5-phosphate + CO2 + NADPH + H+ (R01528, EC 1.1.1.44). Catalysed by 6-phosphogluconate dehydrogenase: gndA (G5B40_18050). Alternatively: 6-Phospho-D-gluconate + NAD+ <=> D-Ribulose 5-phosphate + CO2 + NADH + H+ (R10221, EC 1.1.1.343). Catalysed by 6-phosphogluconate dehydrogenase: gndA.
4) D-Ribulose 5-phosphate <=> D-Xylulose 5-phosphate (R01529, EC 5.1.3.1). Catalysed by ribulose-phosphate 3-epimerase: G5B40_13335.
5) From the product of step 3: D-Ribulose 5-phosphate <=> D-Ribose 5-phosphate. D-Ribose 5-phosphate <=> D-Ribulose 5-phosphate (R01056, EC 5.3.1.6). Catalysed by ribose 5-phosphate isomerase A: rpiA (G5B40_01950).
6) D-Ribose 5-phosphate + D-Xylulose 5-phosphate <=> Sedoheptulose 7-phosphate + D-Glyceraldehyde 3-phosphate. Sedoheptulose 7-phosphate + D-Glyceraldehyde 3-phosphate <=> D-Ribose 5-phosphate + D-Xylulose 5-phosphate (R01641, EC 2.2.1.1). Catalysed by transketolase: tkt (G5B40_04830).
7) Sedoheptulose 7-phosphate + D-Glyceraldehyde 3-phosphate <=> D-Erythrose 4-phosphate + D-Fructose 6-phosphate (R08575, EC 2.2.1.2). Catalysed by transaldolase: fsa (G5B40_17845).
8) D-Erythrose 4-phosphate + D-Xylulose 5-phosphate <=> D-Fructose 6-phosphate + D-Glyceraldehyde 3-phosphate. D-Fructose 6-phosphate + D-Glyceraldehyde 3-phosphate <=> D-Erythrose 4-phosphate + D-Xylulose 5-phosphate (R01067, EC 2.2.1.1). Catalysed by transketolase: tkt.
9) D-Fructose 6-phosphate <=> alpha-D-Glucose 6-phosphate. alpha-D-Glucose 6-phosphate <=> D-Fructose 6-phosphate (R13199, EC 5.3.1.9). Catalysed by glucose-6-phosphate isomerase: pgi (G5B40_10405).
10) alpha-D-Glucose 6-phosphate <=> beta-D-Glucose 6-phosphate (R02739, EC 5.3.1.9). Catalysed by glucose-6-phosphate isomerase: pgi.

Further reactions
- D-Fructose 1,6-bisphosphate <=> D-Glyceraldehyde 3-phosphate. D-Fructose 1,6-bisphosphate <=> Glycerone phosphate + D-Glyceraldehyde 3-phosphate (R01068, EC 4.1.2.13). Catalysed by fructose-bisphosphate aldolase, class II: G5B40_05660; fructose-bisphosphate aldolase, class I: G5B40_04800.
- 2-Dehydro-3-deoxy-6-phospho-D-gluconate <=> D-Glyceraldehyde 3-phosphate + Pyruvate (R05605, EC 4.1.2.14). Catalysed by 2-dehydro-3-deoxyphosphogluconate aldolase / (4S)-4-hydroxy-2-oxoglutarate aldolase: eda (G5B40_10410).
- D-Ribose 5-phosphate <=> 5-Phospho-alpha-D-ribose 1-diphosphate. ATP + D-Ribose 5-phosphate <=> AMP + 5-Phospho-alpha-D-ribose 1-diphosphate (R01049, EC 2.7.6.1). Catalysed by ribose-phosphate pyrophosphokinase: G5B40_08435.
- 2-Dehydro-3-deoxy-D-gluconate => 2-Dehydro-3-deoxy-6-phospho-D-gluconate. ATP + 2-Dehydro-3-deoxy-D-gluconate <=> ADP + 2-Dehydro-3-deoxy-6-phospho-D-gluconate (R01541, EC 2.7.1.45). Catalysed by 2-dehydro-3-deoxygluconokinase: G5B40_19315.
- D-Fructose 1,6-bisphosphate => D-Fructose 6-phosphate. D-Fructose 1,6-bisphosphate + H2O <=> D-Fructose 6-phosphate + Orthophosphate (R00762, EC 3.1.3.11). Catalysed by fructose-1,6-bisphosphatase II / sedoheptulose-1,7-bisphosphatase: glpX (G5B40_16245).
- alpha-D-Glucose 6-phosphate <=> beta-D-Fructose 6-phosphate (R02740, EC 5.3.1.9). Catalysed by glucose-6-phosphate isomerase: pgi.
- D-Gluconic acid => 6-Phospho-D-gluconate. ATP + D-Gluconic acid <=> ADP + 6-Phospho-D-gluconate (R01737, EC 2.7.1.12). Catalysed by gluconokinase: G5B40_05520.
- D-Glycerate => 2-Phospho-D-glycerate. D-Glycerate + ATP <=> 2-Phospho-D-glycerate + ADP (R08572, EC 2.7.1.165). Catalysed by glycerate 2-kinase: G5B40_09515, G5B40_16500.
- D-Glucono-1,5-lactone => D-Gluconic acid. D-Glucono-1,5-lactone + H2O <=> D-Gluconic acid (R01519, EC 3.1.1.17). Catalysed by gluconolactonase: G5B40_06030, G5B40_10210, G5B40_18860.
- D-Ribose <=> D-Ribose 5-phosphate. ATP + D-Ribose <=> ADP + D-Ribose 5-phosphate (R01051, EC 2.7.1.15). Catalysed by ribokinase: G5B40_12125.
- alpha-D-Ribose 1-phosphate <=> D-Ribose 5-phosphate (R01057, EC 5.4.2.2, 5.4.2.7). Catalysed by phosphopentomutase: G5B40_04710; phosphomannomutase / phosphoglucomutase: G5B40_09190.
- 2-Deoxy-D-ribose 1-phosphate <=> 2-Deoxy-D-ribose 5-phosphate (R02749, EC 5.4.2.7). Catalysed by phosphopentomutase: G5B40_04710.
- 2-Deoxy-D-ribose 5-phosphate <=> D-Glyceraldehyde 3-phosphate. 2-Deoxy-D-ribose 5-phosphate <=> D-Glyceraldehyde 3-phosphate + Acetaldehyde (R01066, EC 4.1.2.4). Catalysed by deoxyribose-phosphate aldolase: deoC (G5B40_04720).
- Deoxyribose <=> 2-Deoxy-D-ribose 5-phosphate. 2-Deoxy-D-ribose 5-phosphate + ADP <=> Deoxyribose + ATP (R02750, EC 2.7.1.15). Catalysed by ribokinase: G5B40_12125.

Modules complete in this genome
- Glucuronate degradation, glucuronate => pyruvate + glyceraldehyde-3P (M00061)
- Pentose phosphate pathway (Pentose phosphate cycle) (M00004)
- PRPP biosynthesis, ribose-5P => PRPP (M00005)
- Pentose phosphate pathway, oxidative phase, glucose-6P => ribulose-5P (M00006)
- Pentose phosphate pathway, non-oxidative phase, fructose-6P => ribose-5P (M00007)
